Pathway: Two-component system - Bacillus wiedmannii
KEGG pathway bwd02020
Organism: Bacillus wiedmannii (Prokaryotes > Bacteria > Bacilli > Bacillus)
Projected from a reference pathway through KEGG orthologs, so not all of it need apply to this organism.
Class: Environmental Information Processing > Signal transduction

Interactions and regulation (reference wiring, genes placed by orthology):
Orthophosphate is linked to CT694_24505 [phoR] (relation type not given).
CT694_24505 [phoR] activates CT694_24510 [phoB1] by phosphorylation.
CT694_24510 [phoB1] induces expression of CT694_16020 [ALP]/CT694_23355 [ALP].
Potassium cation activates CT694_04250 [kdpD].
Bacitracin/Ramoplanin A2/Vancomycin is linked to CT694_08000 [liaS] (relation type not given).
CT694_08000 [liaS] activates CT694_08005 [liaR] by phosphorylation.
CT694_08005 [liaR] induces expression of CT694_07985 [liaI], CT694_08000 [liaS] and CT694_08005 [liaR].
CT694_28770 [desK] activates CT694_28765 [desR] by phosphorylation.
CT694_28765 [desR] induces expression of CT694_16010 [FAD6].
Oxygen is linked to CT694_08195 [resE] (relation type not given).
CT694_08195 [resE] activates CT694_08190 [resD] by phosphorylation.
CT694_08190 [resD] induces expression of CT694_21210 [COX15].
CT694_29330 [vicK] activates CT694_29335 [vicR] by phosphorylation.
CT694_32535 [braS] activates CT694_32540 [braR] by phosphorylation.
CT694_32540 [braR] induces expression of CT694_25840 [bceA]/CT694_30125 [bceA]/CT694_32545 [bceA] and CT694_25835 [bceB]/CT694_30120 [bceB]/CT694_32550 [bceB].
CT694_13680 [yxdK]/CT694_25865 [yxdK] activates CT694_13675 [yxdJ] by phosphorylation.
CT694_13675 [yxdJ] induces expression of CT694_13705 [yxdL] group (CT694_13705 [yxdL], CT694_25880 [yxdL], CT694_30045 [yxdL], CT694_30265 [yxdL]) and CT694_10890 [yxdM] group (CT694_10890 [yxdM], CT694_13710 [yxdM], CT694_25870 [yxdM], CT694_25875 [yxdM], CT694_25885 [yxdM], CT694_30050 [yxdM], CT694_30260 [yxdM]).
CT694_03285 [ciaR] induces expression of CT694_03285 [ciaR].
The complex of CT694_05510 [cheA]/CT694_08995 [cheA] + CT694_02205 [mcp] group (CT694_02205 [mcp], CT694_02265 [mcp], CT694_03245 [mcp], CT694_03305 [mcp], CT694_03835 [mcp], CT694_06115 [mcp], CT694_10950 [mcp], CT694_20255 [mcp], CT694_26820 [mcp], CT694_26955 [mcp], CT694_26960 [mcp], CT694_27135 [mcp], CT694_29800 [mcp], CT694_30970 [mcp], CT694_31050 [mcp]) activates CT694_08990 [cheY] and CT694_09125 [cheV] by phosphorylation.
CT694_05505 [cheR]/CT694_09015 [cheR] activates CT694_02205 [mcp] group by methylation.
CT694_14540 [vanSB]/CT694_30690 [vanSB]/CT694_33085 [vanSB] activates CT694_14535 [vanRB] group (CT694_14535 [vanRB], CT694_26925 [vanRB], CT694_30695 [vanRB], CT694_33080 [vanRB]) by phosphorylation.
CT694_14535 [vanRB] group induces expression of CT694_11210 [vanY] group (CT694_11210 [vanY], CT694_24140 [vanY], CT694_25935 [vanY], CT694_31795 [vanY]).
CT694_14210 [arlS] activates CT694_14205 [arlR] by phosphorylation.
CT694_07190 [kinB] group (CT694_07190 [kinB], CT694_14185 [kinB], CT694_18755 [kinB], CT694_21560 [kinB]) activates CT694_28685 [spo0F] by phosphorylation.
CT694_28685 [spo0F] activates CT694_23825 [spo0B] by phosphorylation.
CT694_23825 [spo0B] activates spo0A by phosphorylation.
CT694_17255 [kinA] activates CT694_28685 [spo0F] by phosphorylation.
CT694_07165 [kinD] activates CT694_28685 [spo0F] and spo0A by phosphorylation.
Magnesium cation/Citrate is linked to CT694_05050 [citS] (relation type not given).
CT694_05050 [citS] activates CT694_05055 [citT] by phosphorylation.
(S)-Malate is linked to CT694_03310 [yufL] (relation type not given).
CT694_03310 [yufL] activates CT694_03315 [malR].
CT694_03315 [malR] induces expression of CT694_03325 [ME2]/CT694_09610 [ME2]/CT694_24590 [ME2] and CT694_03320 [maeN].
CT694_29220 [lytS] activates CT694_29215 [lytT] by phosphorylation.
CT694_29215 [lytT] induces expression of CT694_29210 [lrgA] and CT694_29205 [lrgB].
CT694_16050 [agrC] activates CT694_16055 [agrA] by phosphorylation.
L-Glutamine is linked to CT694_09615 [glnK] (relation type not given).
CT694_09615 [glnK] activates CT694_09620 [glnL] by phosphorylation.
CT694_09620 [glnL] induces expression of glsA.

Genes:
CT694_24505: PAS domain-containing sensor histidine kinase [K07636; EC 2.7.13.3]
CT694_24510: DNA-binding response regulator [K07658]
CT694_16020: alkaline phosphatase [K01077; EC 3.1.3.1]
CT694_23355: alkaline phosphatase [K01077; EC 3.1.3.1]
CT694_03995: phosphate-binding protein [K02040]
CT694_22980: phosphate ABC transporter substrate-binding protein [K02040]
CT694_33075: serine protease [K04771; EC 3.4.21.107]
CT694_09170: flagellin [K02406]
CT694_08980: flagellar motor protein MotP [K02556]
CT694_24135: flagellar motor stator protein MotA [K02556]
CT694_04250: histidine kinase [K07646; EC 2.7.13.3]
CT694_04235: potassium-transporting ATPase subunit KdpA [K01546]
kdpB (CT694_04240): K(+)-transporting ATPase subunit B [K01547; EC 7.2.2.6]
CT694_04245: K(+)-transporting ATPase subunit C [K01548]
CT694_08195: histidine kinase [K07651; EC 2.7.13.3]
CT694_08190: DNA-binding response regulator [K07775]
CT694_21210: heme A synthase [K02259; EC 1.17.99.9]
CT694_29330: cell wall metabolism sensor histidine kinase WalK [K07652; EC 2.7.13.3]
CT694_29335: DNA-binding response regulator [K07668]
CT694_00005: chromosomal replication initiator protein DnaA [K02313]
CT694_17240: sensor histidine kinase [K10681; EC 2.7.13.3]
CT694_25840: ABC transporter ATP-binding protein [K11631]
CT694_30125: bacitracin ABC transporter ATP-binding protein [K11631]
CT694_32545: bacitracin ABC transporter ATP-binding protein [K11631]
CT694_25835: ABC transporter permease [K11632]
CT694_30120: ABC transporter permease [K11632]
CT694_32550: ABC transporter permease [K11632]
CT694_32535: sensor histidine kinase [K19081; EC 2.7.13.3]
CT694_32540: DNA-binding response regulator [K19082]
dltA (CT694_07350): D-alanine--poly(phosphoribitol) ligase subunit 1 [K03367; EC 6.1.1.13]
dltB (CT694_07345): D-alanyl-lipoteichoic acid biosynthesis protein DltB [K03739]
CT694_07340: D-alanine--poly(phosphoribitol) ligase subunit 2 [K14188; EC 6.1.1.13]
dltD (CT694_07335): D-alanyl-lipoteichoic acid biosynthesis protein DltD [K03740]
dltD (CT694_15165): D-alanyl-lipoteichoic acid biosynthesis protein DltD [K03740]
CT694_08135: lysylcardiolipin synthase / lysyltransferase [K14205; EC 2.3.2.3]
CT694_13680: sensor histidine kinase [K11633; EC 2.7.13.3]
CT694_25865: hypothetical protein [K11633; EC 2.7.13.3]
CT694_13675: DNA-binding response regulator [K11634]
CT694_13705: ABC transporter ATP-binding protein [K11635]
CT694_25880: ABC transporter ATP-binding protein [K11635]
CT694_30045: bacitracin ABC transporter ATP-binding protein [K11635]
CT694_30265: bacitracin ABC transporter ATP-binding protein [K11635]
CT694_10890: ABC transporter permease [K11636]
CT694_13710: ABC transporter permease [K11636]
CT694_25870: ABC transporter permease [K11636]
CT694_25875: ABC transporter permease [K11636]
CT694_25885: ABC transporter permease [K11636]
CT694_30050: ABC transporter permease [K11636]
CT694_30260: ABC transporter permease [K11636]
CT694_03285: DNA-binding response regulator [K14983]
CT694_14540: two-component sensor histidine kinase [K18345; EC 2.7.13.3]
CT694_30690: vancomycin resistance histidine kinase VanS [K18345; EC 2.7.13.3]
CT694_33085: two-component sensor histidine kinase [K18345; EC 2.7.13.3]
CT694_14535: DNA-binding response regulator [K18344]
CT694_26925: DNA-binding response regulator [K18344]
CT694_30695: DNA-binding response regulator [K18344]
CT694_33080: DNA-binding response regulator [K18344]
CT694_11210: D-alanyl-D-alanine carboxypeptidase [K07260; EC 3.4.17.14]
CT694_24140: D-alanyl-D-alanine carboxypeptidase [K07260; EC 3.4.17.14]
CT694_25935: D-Ala-D-Ala carboxypeptidase VanY [K07260; EC 3.4.17.14]
CT694_31795: D-alanyl-D-alanine carboxypeptidase [K07260; EC 3.4.17.14]
CT694_14210: sensor histidine kinase [K18940; EC 2.7.13.3]
CT694_14205: DNA-binding response regulator [K18941]
CT694_17140: sensor histidine kinase [K29154; EC 2.7.13.3]
CT694_17145: DNA-binding response regulator [K29155]
CT694_17120: ABC transporter permease [K09813]
CT694_17115: ABC transporter ATP-binding protein [K09814; EC 7.6.2.-]
CT694_17255: PAS domain-containing sensor histidine kinase [K02491; EC 2.7.13.3]
CT694_07190: sporulation kinase [K07697; EC 2.7.13.3]
CT694_14185: sensor histidine kinase [K07697; EC 2.7.13.3]
CT694_18755: sensor histidine kinase [K07697; EC 2.7.13.3]
CT694_21560: sensor histidine kinase [K07697; EC 2.7.13.3]
CT694_26270: kinase [K06347]
CT694_07165: DUF3149 domain-containing protein [K13532; EC 2.7.13.3]
CT694_28685: response regulator [K02490]
CT694_23825: sporulation protein [K06375; EC 2.7.-.-]
spo0A (CT694_22465): sporulation transcription factor Spo0A [K07699]
CT694_05050: sensor histidine kinase [K11637; EC 2.7.13.3]
CT694_05055: DNA-binding response regulator [K11638]
CT694_03310: two-component system sensor histidine kinase DcuS [K11614; EC 2.7.13.3]
CT694_03315: response regulator [K11615]
CT694_03325: NAD-dependent malic enzyme [K00027; EC 1.1.1.38]
CT694_09610: NAD-dependent malic enzyme [K00027; EC 1.1.1.38]
CT694_24590: NAD-dependent malic enzyme [K00027; EC 1.1.1.38]
CT694_03320: malate permease [K11616]
CT694_29220: sensor histidine kinase [K07704; EC 2.7.13.3]
CT694_29215: DNA-binding response regulator [K07705]
CT694_29210: antiholin-like protein LrgA [K05338]
CT694_29205: antiholin-like protein LrgB [K05339]
CT694_16050: GHKL domain-containing protein [K07706; EC 2.7.13.3]
CT694_16055: LytTR family transcriptional regulator [K07707]
CT694_12480: MFS transporter [K08177]
CT694_14345: MFS transporter [K08177]
CT694_11460: nitrate reductase subunit alpha [K00370; EC 1.7.5.1, 1.7.99.-]
narH (CT694_11465): nitrate reductase subunit beta [K00371; EC 1.7.5.1, 1.7.99.-]
narI (CT694_11475): respiratory nitrate reductase subunit gamma [K00374; EC 1.7.5.1, 1.7.99.-]
narJ (CT694_11470): nitrate reductase molybdenum cofactor assembly chaperone [K00373]
CT694_28770: sensor histidine kinase [K07778; EC 2.7.13.3]
CT694_28765: DNA-binding response regulator [K07693]
CT694_16010: fatty acid desaturase [K10255; EC 1.14.19.23, 1.14.19.45]
CT694_08000: sensor histidine kinase [K11617; EC 2.7.13.3]
CT694_08005: DNA-binding response regulator [K11618]
CT694_07985: flagellar basal body rod protein [K11619]
CT694_07995: transporter [K11622]
CT694_33320: hypothetical protein [K02283; EC 7.4.2.8]
CT694_35000: Type II secretion system protein [K02283; EC 7.4.2.8]
CT694_34995: hypothetical protein [K12510]
CT694_34990: hypothetical protein [K12511]
glnA (CT694_19955): type I glutamate--ammonia ligase [K01915; EC 6.3.1.2]
CT694_12175: CoA transferase subunit A [K01034; EC 2.8.3.8, 2.8.3.9]
CT694_12180: CoA transferase subunit B [K01035; EC 2.8.3.8, 2.8.3.9]
CT694_17515: short-chain fatty acid transporter [K02106]
CT694_19280: acetyl-CoA C-acyltransferase [K00626; EC 2.3.1.9]
CT694_21650: acetyl-CoA C-acetyltransferase [K00626; EC 2.3.1.9]
CT694_28725: acetyl-CoA C-acyltransferase [K00626; EC 2.3.1.9]
CT694_19080: glutamate/aspartate:proton symporter GltP [K11103]
CT694_27660: RNA polymerase factor sigma-54 [K03092]
CT694_05505: chemotaxis protein CheR [K00575; EC 2.1.1.80]
CT694_09015: chemotaxis protein CheR [K00575; EC 2.1.1.80]
CT694_02205: methyl-accepting chemotaxis protein [K03406]
CT694_02265: methyl-accepting chemotaxis protein [K03406]
CT694_03245: chemotaxis protein [K03406]
CT694_03305: chemotaxis protein [K03406]
CT694_03835: chemotaxis protein [K03406]
CT694_06115: methyl-accepting chemotaxis protein [K03406]
CT694_10950: methyl-accepting chemotaxis protein [K03406]
CT694_20255: methyl-accepting chemotaxis protein [K03406]
CT694_26820: methyl-accepting chemotaxis protein [K03406]
CT694_26955: methyl-accepting chemotaxis protein [K03406]
CT694_26960: methyl-accepting chemotaxis protein [K03406]
CT694_27135: DUF4077 domain-containing protein [K03406]
CT694_29800: methyl-accepting chemotaxis protein [K03406]
CT694_30970: methyl-accepting chemotaxis protein [K03406]
CT694_31050: methyl-accepting chemotaxis protein [K03406]
CT694_05510: histidine kinase [K03407; EC 2.7.13.3]
CT694_08995: chemotaxis protein CheA [K03407; EC 2.7.13.3]
CT694_08990: response regulator [K03413]
CT694_09125: chemotaxis protein CheV [K03415]
CT694_09615: sensor histidine kinase [K07717; EC 2.7.13.3]
CT694_09620: transcriptional regulator [K07719]
glsA (CT694_02855): glutaminase A [K01425; EC 3.5.1.2]
CT694_10615: cytochrome ubiquinol oxidase subunit I [K00425; EC 7.1.1.7]
CT694_25660: cytochrome ubiquinol oxidase subunit I [K00425; EC 7.1.1.7]
CT694_28095: cytochrome ubiquinol oxidase subunit I [K00425; EC 7.1.1.7]
cydB (CT694_10620): cytochrome d ubiquinol oxidase subunit II [K00426; EC 7.1.1.7]
CT694_21400: cytochrome C oxidase assembly protein [K00426; EC 7.1.1.7]
cydB (CT694_25665): cytochrome d ubiquinol oxidase subunit II [K00426; EC 7.1.1.7]
CT694_28100: hypothetical protein [K00426; EC 7.1.1.7]
CT694_02415: low molecular weight phosphotyrosine protein phosphatase [K25307; EC 3.1.3.48]
CT694_27975: UDP-N-acetylglucosamine 2-epimerase (non-hydrolyzing) [K01791; EC 5.1.3.14]
CT694_28350: UDP-N-acetyl-D-mannosamine dehydrogenase [K02472; EC 1.1.1.336]
